Pathway: Lysine biosynthesis - Phycicoccus endophyticus
KEGG pathway pei00300
Organism: Phycicoccus endophyticus (Prokaryotes > Bacteria > Actinomycetota > Phycicoccus)
The steps and any description are KEGG's general ones. This genome's genes are matched to them by orthology.
Class: Metabolism > Amino acid metabolism

[Lysine biosynthesis, succinyl-DAP pathway, aspartate => lysine (module M00016, complete in this genome)]
1) L-Aspartate => 4-Phospho-L-aspartate. ATP + L-Aspartate <=> ADP + 4-Phospho-L-aspartate (R00480, EC 2.7.2.4). Catalysed by aspartate kinase: H9L10_11840.
2) 4-Phospho-L-aspartate => L-Aspartate 4-semialdehyde. L-Aspartate 4-semialdehyde + Orthophosphate + NADP+ <=> 4-Phospho-L-aspartate + NADPH + H+ (R02291, EC 1.2.1.11). Catalysed by aspartate-semialdehyde dehydrogenase: H9L10_04410, H9L10_11835.
3) L-Aspartate 4-semialdehyde => (2S,4S)-4-Hydroxy-2,3,4,5-tetrahydrodipicolinate. L-Aspartate 4-semialdehyde + Pyruvate <=> (2S,4S)-4-Hydroxy-2,3,4,5-tetrahydrodipicolinate + H2O (R10147, EC 4.3.3.7). Catalysed by 4-hydroxy-tetrahydrodipicolinate synthase: dapA (H9L10_04130).
4) (2S,4S)-4-Hydroxy-2,3,4,5-tetrahydrodipicolinate => 2,3,4,5-Tetrahydrodipicolinate. 2,3,4,5-Tetrahydrodipicolinate + NAD+ + H2O <=> (2S,4S)-4-Hydroxy-2,3,4,5-tetrahydrodipicolinate + NADH + H+ (R04198, EC 1.17.1.8). Catalysed by 4-hydroxy-tetrahydrodipicolinate reductase: H9L10_04090. Alternatively: 2,3,4,5-Tetrahydrodipicolinate + NADP+ + H2O <=> (2S,4S)-4-Hydroxy-2,3,4,5-tetrahydrodipicolinate + NADPH + H+ (R04199, EC 1.17.1.8). Catalysed by 4-hydroxy-tetrahydrodipicolinate reductase: H9L10_04090.
5) 2,3,4,5-Tetrahydrodipicolinate => N-Succinyl-2-L-amino-6-oxoheptanedioate. Succinyl-CoA + 2,3,4,5-Tetrahydrodipicolinate + H2O <=> CoA + N-Succinyl-2-L-amino-6-oxoheptanedioate (R04365, EC 2.3.1.117). Catalysed by 2,3,4,5-tetrahydropyridine-2,6-dicarboxylate N-succinyltransferase: dapD (H9L10_09615).
6) N-Succinyl-2-L-amino-6-oxoheptanedioate <=> N-Succinyl-LL-2,6-diaminoheptanedioate. N-Succinyl-LL-2,6-diaminoheptanedioate + 2-Oxoglutarate <=> N-Succinyl-2-L-amino-6-oxoheptanedioate + L-Glutamate (R04475, EC 2.6.1.17). Catalysed by acetylornithine/N-succinyldiaminopimelate aminotransferase: H9L10_04920; N-succinyldiaminopimelate aminotransferase: H9L10_07980.
7) N-Succinyl-LL-2,6-diaminoheptanedioate => LL-2,6-Diaminoheptanedioate. N-Succinyl-LL-2,6-diaminoheptanedioate + H2O <=> Succinate + LL-2,6-Diaminoheptanedioate (R02734, EC 3.5.1.18). Catalysed by succinyl-diaminopimelate desuccinylase: H9L10_00425, H9L10_09610.
8) LL-2,6-Diaminoheptanedioate <=> meso-2,6-Diaminoheptanedioate (R02735, EC 5.1.1.7). Catalysed by diaminopimelate epimerase: H9L10_04265.
9) meso-2,6-Diaminoheptanedioate => L-Lysine. meso-2,6-Diaminoheptanedioate <=> L-Lysine + CO2 (R00451, EC 4.1.1.20). Catalysed by diaminopimelate decarboxylase: lysA (H9L10_08820).

[Further reactions]
  N6-(L-1,3-Dicarboxypropyl)-L-lysine <=> L-Lysine. N6-(L-1,3-Dicarboxypropyl)-L-lysine + NAD+ + H2O <=> L-Lysine + 2-Oxoglutarate + NADH + H+ (R00715, EC 1.5.1.7). Catalysed by saccharopine dehydrogenase (NAD+, L-lysine forming): H9L10_09510.
  meso-2,6-Diaminoheptanedioate => UDP-N-acetylmuramoyl-L-alanyl-gamma-D-glutamyl-meso-2,6-diaminopimelate. ATP + UDP-N-acetylmuramoyl-L-alanyl-D-glutamate + meso-2,6-Diaminoheptanedioate <=> ADP + Orthophosphate + UDP-N-acetylmuramoyl-L-alanyl-gamma-D-glutamyl-meso-2,6-diaminopimelate (R02788, EC 6.3.2.13). Catalysed by UDP-N-acetylmuramoyl-L-alanyl-D-glutamate--2,6-diaminopimelate ligase: H9L10_07255.
  UDP-N-acetylmuramoyl-L-alanyl-gamma-D-glutamyl-meso-2,6-diaminopimelate => UDP-N-acetylmuramoyl-L-alanyl-D-glutamyl-6-carboxy-L-lysyl-D-alanyl-D-alanine. ATP + UDP-N-acetylmuramoyl-L-alanyl-gamma-D-glutamyl-meso-2,6-diaminopimelate + D-Alanyl-D-alanine <=> ADP + Orthophosphate + UDP-N-acetylmuramoyl-L-alanyl-D-glutamyl-6-carboxy-L-lysyl-D-alanyl-D-alanine (R04617, EC 6.3.2.10). Catalysed by UDP-N-acetylmuramoyl-tripeptide--D-alanyl-D-alanine ligase: H9L10_07250.
  L-Homoserine <=> L-Aspartate 4-semialdehyde. L-Homoserine + NAD+ <=> L-Aspartate 4-semialdehyde + NADH + H+ (R01773, EC 1.1.1.3). Catalysed by homoserine dehydrogenase: H9L10_08815.
  L-Homoserine <=> L-Aspartate 4-semialdehyde. L-Homoserine + NADP+ <=> L-Aspartate 4-semialdehyde + NADPH + H+ (R01775, EC 1.1.1.3). Catalysed by homoserine dehydrogenase: H9L10_08815.

[Modules complete in this genome]
  Lysine biosynthesis, succinyl-DAP pathway, aspartate => lysine (M00016)
